Organism: Propionispira arboris. Proteins placed by automatic annotation (unreviewed entries).

Sub-pathway: cob(II)yrinate a,c-diamide from sirohydrochlorin (anaerobic route)
Step 6 of 10: cobalt-precorrin-5B (C(1))-methyltransferase (EC 2.1.1.195). Genes: cbiD (SAMN05660742_103192, A0A1H6W229)
  Co-precorrin-5B + S-adenosyl-L-methionine = Co-precorrin-6A + S-adenosyl-L-homocysteine [RHEA:26285]
Step 10 of 10: cobyrinate a,c-diamide synthase (glutamine-hydrolyzing) (EC 6.3.5.11). Genes: cbiA (SAMN05660742_103184, A0A1H6WEK7)
  cob(II)yrinate + 2 L-glutamine + 2 ATP + 2 H2O = cob(II)yrinate a,c diamide + 2 L-glutamate + 2 ADP + 2 phosphate + 2 H(+) [RHEA:26289]

Sub-pathway: adenosylcobalamin from cob(II)yrinate a,c-diamide
Step 2 of 7: corrinoid adenosyltransferase (EC 2.5.1.17). Genes: SAMN05660742_10366 (A0A1H6VWQ9)
  2 cob(II)yrinate a,c diamide + reduced [electron-transfer flavoprotein] + 2 ATP = 2 adenosylcob(III)yrinate a,c-diamide + 2 triphosphate + oxidized [electron-transfer flavoprotein] + 3 H(+) [RHEA:11528]
  2 cob(II)alamin + reduced [electron-transfer flavoprotein] + 2 ATP = 2 adenosylcob(III)alamin + 2 triphosphate + oxidized [electron-transfer flavoprotein] + 3 H(+) [RHEA:28671]
Step 5 of 7: adenosylcobinamide-phosphate guanylyltransferase (EC 2.7.7.62); adenosylcobinamide kinase (EC 2.7.1.156). Genes: SAMN05660742_103183 (A0A1H6W180)
  adenosylcob(III)inamide phosphate + GTP + H(+) = adenosylcob(III)inamide-GDP + diphosphate [RHEA:22712]
  adenosylcob(III)inamide + GTP = adenosylcob(III)inamide phosphate + GDP + H(+) [RHEA:15765]
  adenosylcob(III)inamide + ATP = adenosylcob(III)inamide phosphate + ADP + H(+) [RHEA:15769]
Step 7 of 7: adenosylcobinamide-GDP ribazoletransferase (EC 2.7.8.26). Genes: cobS (SAMN05660742_105109, A0A1H6XFS4)
  alpha-ribazole + adenosylcob(III)inamide-GDP = adenosylcob(III)alamin + GMP + H(+) [RHEA:16049]
  alpha-ribazole 5'-phosphate + adenosylcob(III)inamide-GDP = adenosylcob(III)alamin 5'-phosphate + GMP + H(+) [RHEA:23560]
Step 7 of 7: adenosylcobinamide-GDP ribazoletransferase (EC 2.7.8.26). Genes: cobS (SAMN05660742_103180, A0A1H6W112)
  alpha-ribazole 5'-phosphate + adenosylcob(III)inamide-GDP = adenosylcob(III)alamin 5'-phosphate + GMP + H(+) [RHEA:23560]
  alpha-ribazole + adenosylcob(III)inamide-GDP = adenosylcob(III)alamin + GMP + H(+) [RHEA:16049]

Not placed at a step:
Member: threonine-phosphate decarboxylase (EC 4.1.1.81). Genes: SAMN05660742_103178 (A0A1H6W0U6)
  O-phospho-L-threonine + H(+) = (R)-1-aminopropan-2-yl phosphate + CO2 [RHEA:11492]
Other members. Genes: SAMN05660742_103185 (A0A1H6W1D4), SAMN05660742_103190 (A0A1H6W1T5), cobD (SAMN05660742_103181, A0A1H6W4D2), SAMN05660742_103189 (A0A1H6W512), SAMN05660742_103191 (A0A1H6W566), SAMN05660742_103186 (A0A1H6W6E5), SAMN05660742_103187 (A0A1H6W6H0), cobQ (SAMN05660742_103182, A0A1H6W9G9), SAMN05660742_12053 (A0A1H7CKF7)

Pathway: adenosylcobalamin biosynthesis (cofactor biosynthesis) in Propionispira arboris.
